LPS core biosynthesis in Prevotella micans F0438

Class: Bacterial outer membrane biogenesis. Proteins placed by automatic annotation (unreviewed entries).

Member: lipid IVA 3-deoxy-D-manno-octulosonic acid transferase (EC 2.4.99.12). Genes: HMPREF9140_01916 (H1Q4S8)
  lipid IVA (E. coli) + CMP-3-deoxy-beta-D-manno-octulosonate = alpha-Kdo-(2->6)-lipid IVA (E. coli) + CMP + H(+) [RHEA:28066]
